Pathway: Selenocompound metabolism - Janibacter sp. YB324
KEGG pathway jay00450
Organism: Janibacter sp. YB324 (Prokaryotes > Bacteria > Actinomycetota > Janibacter)
Projected from a reference pathway through KEGG orthologs, so not all of it need apply to this organism.
Only part of this genome's gene assignments is listed here.
Class: Metabolism > Metabolism of other amino acids

Reactions:
  L-Selenocysteine => L-Alanine + Hydrogen selenide. L-Selenocysteine + Reduced acceptor <=> Hydrogen selenide + L-Alanine + Acceptor (R03599, EC 4.4.1.16). Catalysed by cysteine desulfurase / selenocysteine lyase: sufS (H7A72_08360).
  Hydrogen selenide => Selenophosphoric acid. ATP + Hydrogen selenide + H2O <=> AMP + Selenophosphoric acid + Orthophosphate (R03595, EC 2.7.9.3). Catalysed by selenide, water dikinase: selD (H7A72_15375).
  L-Seryl-tRNA(Sec) + Selenophosphoric acid => L-Selenocysteinyl-tRNA(Sec). L-Seryl-tRNA(Sec) + Selenophosphoric acid <=> L-Selenocysteinyl-tRNA(Sec) + Orthophosphate (R08219, EC 2.9.1.1). Catalysed by L-seryl-tRNA(Ser) seleniumtransferase: H7A72_15385.
  Selenate => Adenylyl selenate. ATP + Selenate <=> Diphosphate + Adenylyl selenate (R04929, EC 2.7.7.4). Catalysed by sulfate adenylyltransferase subunit 1: H7A72_03900; sulfate adenylyltransferase subunit 2: cysD (H7A72_03905).
  L-Selenocysteine => L-Selenocystathionine. O-Phosphorylhomoserine + L-Selenocysteine <=> L-Selenocystathionine + Orthophosphate (R04944, EC 2.5.1.48). Catalysed by cystathionine gamma-synthase: H7A72_04740, H7A72_12580.
  L-Selenocystathionine => Selenohomocysteine. L-Selenocystathionine + H2O <=> Selenohomocysteine + Ammonia + Pyruvate (R04941, EC 4.4.1.13). Catalysed by cysteine-S-conjugate beta-lyase: H7A72_07650.
  Selenohomocysteine => L-Selenomethionine. Selenohomocysteine + 5-Methyltetrahydropteroyltri-L-glutamate <=> L-Selenomethionine + Tetrahydropteroyltri-L-glutamate (R09365, EC 2.1.1.13). Catalysed by 5-methyltetrahydrofolate--homocysteine methyltransferase: metH (H7A72_08080).
  L-Selenomethionine => Selenomethionyl-tRNA(Met). ATP + L-Selenomethionine + tRNA(Met) <=> AMP + Diphosphate + Selenomethionyl-tRNA(Met) (R04773, EC 6.1.1.10). Catalysed by methionyl-tRNA synthetase: H7A72_12785.
  L-Selenocysteine => L-Selenocystathionine. O-Succinyl-L-homoserine + L-Selenocysteine <=> L-Selenocystathionine + Succinate (R04946, EC 2.5.1.48). Catalysed by cystathionine gamma-synthase: H7A72_04740, H7A72_12580.
  Selenite => Hydrogen selenide. Hydrogen selenide + 3 NADP+ + 3 H2O <=> Selenite + 3 NADPH + 5 H+ (R03596, EC 1.8.1.9). Catalysed by thioredoxin reductase (NADPH): trxB (H7A72_16485).
  Methylselenic acid => Methaneselenol. 2 NADPH + 2 H+ + Methylselenic acid <=> 2 NADP+ + 2 H2O + Methaneselenol (R09372, EC 1.8.1.9). Catalysed by thioredoxin reductase (NADPH): trxB.
